DTTP biosynthesis in Xiphorhynchus elegans

Class: Pyrimidine metabolism. Proteins placed by automatic annotation (unreviewed entries).

Member: thymidylate synthase (EC 2.1.1.45). Genes: Tyms (XIPELE_R06327, A0A7L3P712)
  dUMP + (6R)-5,10-methylene-5,6,7,8-tetrahydrofolate = 7,8-dihydrofolate + dTMP [RHEA:12104]
